Organism: Spongiibacter nanhainus. Proteins placed by automatic annotation (unreviewed entries).

Sub-pathway: CMP-3-deoxy-D-manno-octulosonate from 3-deoxy-D-manno-octulosonate and CTP
Step 1 of 1: 3-deoxy-manno-octulosonate cytidylyltransferase (EC 2.7.7.38). Genes: kdsB (I6N98_09915, A0A7T4QXV5)
  3-deoxy-alpha-D-manno-oct-2-ulosonate + CTP = CMP-3-deoxy-beta-D-manno-octulosonate + diphosphate [RHEA:23448]

Pathway: CMP-3-deoxy-D-manno-octulosonate biosynthesis (nucleotide-sugar biosynthesis) in Spongiibacter nanhainus.
